A KEGG organism pathway
Organism: Mammaliicoccus lentus (Prokaryotes > Bacteria > Bacilli > Mammaliicoccus)
Genes are placed on KEGG's reference pathway by orthology. The organism may not use every step.

Reactions
Anthraniloyl-CoA => 2-Methylquinolin-4-ol. Anthraniloyl-CoA + 2 Malonyl-CoA <=> 2-Methylquinolin-4-ol + 3 CO2 + 3 CoA (R12049, EC 2.3.1.-). Catalysed by acyl carrier protein: H3V22_00585.

The pathway described above: Biosynthesis of various antibiotics - Mammaliicoccus lentus
KEGG pathway mlen00998
Class: Metabolism > Biosynthesis of other secondary metabolites
